Glycine and Serine Metabolism in Streptomyces megasporus NRRL B 16372
Subsystem of EMBL GEMs Streptomyces megasporus NRRL B 16372, a genome-scale metabolic model of Streptomyces megasporus NRRL B 16372. It holds 9 reactions and 13 genes.
The model file names no subsystems; reactions are grouped by the subsystem or pathway that their identifiers have in BiGG, VMH, KEGG or MetaCyc, so a group may be only a fragment of its pathway.

- NADP+ + D-Serine ⇌ 2-Aminomalonate semialdehyde + H+ + NADPH in the cytosol. D-serine dehydrogenase, encoded by WP_031511298.1.
- NADP+ + L-Serine ⇌ 2-Aminomalonate semialdehyde + H+ + NADPH in the cytosol. L-serine dehydrogenase (EC 1.1.1.276), encoded by WP_031510306.1 or WP_031511298.1.
- ATP + (R)-Glycerate → D-Glycerate 2-phosphate + ADP + H+ in the cytosol. Glycerate kinase (EC 2.7.1.31), encoded by WP_031509851.1.
- 3-Phospho-D-glycerate + NAD+ → 3-Phosphohydroxypyruvate + H+ + NADH in the cytosol. Phosphoglycerate dehydrogenase (EC 1.1.1.95), encoded by WP_031505683.1 or WP_031508827.1.
- 3-Phosphohydroxypyruvate + L-Glutamate → 2-Oxoglutarate + O-Phospho-L-serine in the cytosol. Phosphoserine transaminase (EC 2.6.1.52), encoded by WP_031509385.1.
- H2O + O-Phospho-L-serine → Phosphate + L-Serine in the cytosol. Phosphoserine phosphatase (L-serine) (EC 3.1.3.3), encoded by WP_031510501.1 or WP_031511455.1.
- L-Serine + 5,6,7,8-Tetrahydrofolate ⇌ Glycine + H2O + 5,10-Methylenetetrahydrofolate in the cytosol. Glycine hydroxymethyltransferase, reversible (EC 2.1.2.1), encoded by WP_031505748.1 or WP_031507899.1.
- Acetyl-CoA + Glycine ⇌ L-2-Amino-3-oxobutanoate + CoA in the cytosol. Glycine C-acetyltransferase (EC 2.3.1.37), encoded by WP_051717546.1.
- L-Serine → Ammonium + Pyruvate in the cytosol. L-serine deaminase (EC 4.3.1.19), encoded by WP_031505749.1 or WP_078591519.1.